FAD biosynthesis in Pseudomonas aeruginosa UCBPP-PA14

Class: Cofactor biosynthesis. Proteins placed by automatic annotation (unreviewed entries).

Sub-pathway: FAD from FMN
Step 1 of 1: FAD synthase (EC 2.7.7.2); riboflavin kinase (EC 2.7.1.26). Genes: ribF (PA14_60380, A0A0H2ZHL4)
  FMN + ATP + H(+) = FAD + diphosphate [RHEA:17237]
  riboflavin + ATP = FMN + ADP + H(+) [RHEA:14357]
